MapMan bin: Protein homeostasis > protein quality control > ER Quality Control (ERQC) machinery > BiP chaperone system > co-chaperone (P58/ERdj6)
Species: Physcomitrium patens
Database: MapMan bin assignment (PLAZA 5.0)
Identifier: 19.1.1.2.3
Parent bin: Protein homeostasis > protein quality control > ER Quality Control (ERQC) machinery > BiP chaperone system

Genes assigned to this bin (1):
- LOC112278813 (dnaJ protein P58IPK homolog B)
